Glycine, serine, alanine, and threonine metabolism in Alkalitalea saponilacus SC BZ SP2
Subsystem of EMBL GEMs Alkalitalea saponilacus SC BZ SP2, a genome-scale metabolic model of Alkalitalea saponilacus SC BZ SP2. It holds 3 reactions and 3 genes.
The model file names no subsystems; reactions are grouped by the subsystem or pathway that their identifiers have in BiGG, VMH, KEGG or MetaCyc, so a group may be only a fragment of its pathway.

1. Glycine C acetyltransferase  irreversible, EC 2.3.1.37
   L-2-Amino-3-oxobutanoate + CoA -> Acetyl-CoA + Glycine  (cytosol)
   Genes: WP_079556946.1

2. L-allo-Threonine Aldolase, EC 4.1.2.5
   L-Allo-threonine -> Acetaldehyde + Glycine  (cytosol)
   Genes: WP_079556666.1 or WP_079556853.1

3. Threonine aldolase, EC 4.1.2.5
   L-Threonine -> Acetaldehyde + Glycine  (cytosol)
   Genes: WP_079556666.1 or WP_079556853.1

Genes: WP_079556946.1, WP_079556666.1, WP_079556853.1